One subsystem of EMBL GEMs Ruegeria halocynthiae MOLA R1 13b, a genome-scale metabolic model of Ruegeria halocynthiae MOLA R1 13b: 9 reactions and 14 genes.
The model file names no subsystems; reactions are grouped by the subsystem or pathway that their identifiers have in BiGG, VMH, KEGG or MetaCyc, so a group may be only a fragment of its pathway.

1. Allantoinase, EC 3.5.2.5
   Allantoin + H2O -> Allantoate + H+  (cytosol)
   Genes: WP_037310837.1

2. L-glutamate ferredoxin oxidoreductase, EC 1.4.7.1
   2-Oxoglutarate + L-Glutamine + 2 H+ + 2 Reduced ferredoxin -> 2 L-Glutamate + 2 Oxidized ferredoxin  (cytosol)
   Genes: WP_037314833.1

3. GLYCL 2, EC 2.1.2.10
   CO2 + 5,10-Methylenetetrahydrofolate + NADH + Ammonium -> Glycine + NAD+ + 5,6,7,8-Tetrahydrofolate  (cytosol)
   Genes: WP_037313570.1 or WP_037315096.1 or WP_037315107.1

4. Carboxylic acid dissociation
   CO2 + H2O <-> Carbonic acid  (cytosol)
   Genes: WP_037314534.1

5. Nitrate reductase (Ubiquinol-8)
   Ubiquinol-8 [cytosol] + Nitrate [periplasm] -> Ubiquinone-8 [cytosol] + H2O [periplasm] + Nitrite [periplasm]
   Genes: (WP_037312829.1 and WP_037312838.1 and WP_081894707.1) or (WP_037311385.1 and WP_037312835.1 and WP_037312838.1 and WP_081894673.1 and WP_081894707.1) or (WP_037312829.1 and WP_037312835.1 and WP_037312838.1 and WP_081894673.1 and WP_081894707.1)

6. Nitrate reductase (Menaquinol-8) (periplasm), EC 1.7.99.4
   Menaquinol 8 [cytosol] + Nitrate [periplasm] -> Menaquinone 8 [cytosol] + H2O [periplasm] + Nitrite [periplasm]
   Genes: (WP_037311385.1 and WP_037312838.1 and WP_081894707.1) or (WP_037312829.1 and WP_037312838.1 and WP_081894707.1)

7. Nitric oxide dioxygenase, EC 1.14.12.17
   NADH + 2 Nitric oxide + 2 O2 -> H+ + NAD+ + 2 Nitrate  (cytosol)
   Genes: WP_081894744.1

8. Nitric oxide dioxygenase, EC 1.14.12.17
   NADPH + 2 Nitric oxide + 2 O2 -> H+ + NADP+ + 2 Nitrate  (cytosol)
   Genes: WP_081894744.1

9. Ureidoglycolate hydrolase, EC 3.5.3.19
   2 H+ + H2O + (-)-Ureidoglycolate -> CO2 + Glyoxylate + 2 Ammonium  (cytosol)
   Genes: WP_037310834.1

Subsystem: Nitrogen metabolism